Butanoate metabolism in Cephaloticoccus primus CAG34
Subsystem of EMBL GEMs Cephaloticoccus primus CAG34, a genome-scale metabolic model of Cephaloticoccus primus CAG34. It holds 3 reactions and 1 gene.
The model file names no subsystems; reactions are grouped by the subsystem or pathway that their identifiers have in BiGG, VMH, KEGG or MetaCyc, so a group may be only a fragment of its pathway.

reaction | equation | compartment | EC | gene rule | PMID
ACTD: Acetoin dehydrogenase | Nicotinamide adenine dinucleotide + R Acetoin → H+ + Nicotinamide adenine dinucleotide - reduced + Diacetyl | cytosol | 1.1.1.303 | WP_068630513.1 | -
ACTDa: Acetoin dehydrogenase | Nicotinamide adenine dinucleotide phosphate + R Acetoin → H+ + Nicotinamide adenine dinucleotide phosphate - reduced + Diacetyl | cytosol | - | WP_068630513.1 | -
HCO3E: HCO3 equilibration reaction | CO2 + H2O ⇌ H+ + Bicarbonate | cytosol | 4.2.1.1 | none (spontaneous) | -